Phosphonate and phosphinate metabolism - Drosophila serrata
KEGG pathway dsr00440
Organism: Drosophila serrata (Eukaryotes > Animals > Insects > Diptera)
The steps and any description are KEGG's general ones. This genome's genes are matched to them by orthology.
Class: Metabolism > Metabolism of other amino acids

[Reactions]
* 2-Aminoethylphosphonate => CMP-2-aminoethylphosphonate. CTP + 2-Aminoethylphosphonate <=> Diphosphate + CMP-2-aminoethylphosphonate (R04247, EC 2.7.7.14). Catalysed by ethanolamine-phosphate cytidylyltransferase: Pect (110185708).
* CMP-2-aminoethylphosphonate => Diacylglyceryl-2-aminoethylphosphonate. CMP-2-aminoethylphosphonate + 1,2-Diacyl-sn-glycerol <=> CMP + Diacylglyceryl-2-aminoethylphosphonate (R04920, EC 2.7.8.1). Catalysed by ethanolaminephosphotransferase: 110176851, 110185953.
* N-Trimethyl-2-aminoethylphosphonate => CMP-N-trimethyl-2-aminoethylphosphonate. CTP + N-Trimethyl-2-aminoethylphosphonate <=> Diphosphate + CMP-N-trimethyl-2-aminoethylphosphonate (R02590, EC 2.7.7.15). Catalysed by choline-phosphate cytidylyltransferase: Pcyt1 (110178732), Pcyt2 (110178734).
